Organism: Macaca mulatta

Receptors in cell-cell communication lists:
1. [this ligand]: listed by ConnectomeDB2025; inferred from the human pair; PMID 25171406

Ligand: PCDHGC5